Organism: Rhodoplanes serenus. Proteins placed by automatic annotation (unreviewed entries).

Sub-pathway: cob(II)yrinate a,c-diamide from precorrin-2 (aerobic route)
Step 9 of 10: hydrogenobyrinic acid a,c-diamide synthase (glutamine-hydrolyzing) (EC 6.3.5.9). Genes: cobB_1 (RHODGE_RHODGE_01883, A0A3S4B0H0)
  hydrogenobyrinate + 2 L-glutamine + 2 ATP + 2 H2O = hydrogenobyrinate a,c-diamide + 2 L-glutamate + 2 ADP + 2 phosphate + 2 H(+) [RHEA:12544]

Sub-pathway: cob(II)yrinate a,c-diamide from sirohydrochlorin (anaerobic route)
Step 6 of 10: cobalt-precorrin-5B (C(1))-methyltransferase (EC 2.1.1.195). Genes: cbiD (RHODGE_RHODGE_01713, A0A3S5CYA9)
  Co-precorrin-5B + S-adenosyl-L-methionine = Co-precorrin-6A + S-adenosyl-L-homocysteine [RHEA:26285]

Sub-pathway: adenosylcobalamin from cob(II)yrinate a,c-diamide
Step 2 of 7: corrinoid adenosyltransferase (EC 2.5.1.17). Genes: cobO (RHODGE_RHODGE_01902, A0A327K1M3)
  2 cob(II)yrinate a,c diamide + reduced [electron-transfer flavoprotein] + 2 ATP = 2 adenosylcob(III)yrinate a,c-diamide + 2 triphosphate + oxidized [electron-transfer flavoprotein] + 3 H(+) [RHEA:11528]
  2 cob(II)alamin + reduced [electron-transfer flavoprotein] + 2 ATP = 2 adenosylcob(III)alamin + 2 triphosphate + oxidized [electron-transfer flavoprotein] + 3 H(+) [RHEA:28671]
Step 2 of 7: corrinoid adenosyltransferase (EC 2.5.1.17). Genes: RHODGE_RHODGE_02194 (A0A3S4DFF9)
  2 cob(II)alamin + reduced [electron-transfer flavoprotein] + 2 ATP = 2 adenosylcob(III)alamin + 2 triphosphate + oxidized [electron-transfer flavoprotein] + 3 H(+) [RHEA:28671]
  2 cob(II)yrinate a,c diamide + reduced [electron-transfer flavoprotein] + 2 ATP = 2 adenosylcob(III)yrinate a,c-diamide + 2 triphosphate + oxidized [electron-transfer flavoprotein] + 3 H(+) [RHEA:11528]
Step 5 of 7: adenosylcobinamide-phosphate guanylyltransferase (EC 2.7.7.62); adenosylcobinamide kinase (EC 2.7.1.156). Genes: cobU_2 (RHODGE_RHODGE_01892, A0A327JY77)
  adenosylcob(III)inamide phosphate + GTP + H(+) = adenosylcob(III)inamide-GDP + diphosphate [RHEA:22712]
  adenosylcob(III)inamide + ATP = adenosylcob(III)inamide phosphate + ADP + H(+) [RHEA:15769]
  adenosylcob(III)inamide + GTP = adenosylcob(III)inamide phosphate + GDP + H(+) [RHEA:15765]
Step 7 of 7: adenosylcobinamide-GDP ribazoletransferase (EC 2.7.8.26). Genes: cobV (RHODGE_RHODGE_01618, A0A3S4DEN4)
  alpha-ribazole 5'-phosphate + adenosylcob(III)inamide-GDP = adenosylcob(III)alamin 5'-phosphate + GMP + H(+) [RHEA:23560]
  alpha-ribazole + adenosylcob(III)inamide-GDP = adenosylcob(III)alamin + GMP + H(+) [RHEA:16049]

Not placed at a step:
Member: threonine-phosphate decarboxylase (EC 4.1.1.81). Genes: cobD_2 (RHODGE_RHODGE_01896, A0A447CU36)
  O-phospho-L-threonine + H(+) = (R)-1-aminopropan-2-yl phosphate + CO2 [RHEA:11492]
Other members. Genes: cobQ (RHODGE_RHODGE_01901, A0A3S4B0K9), cobM (RHODGE_RHODGE_01884, A0A3S4BVX8), cobK (RHODGE_RHODGE_01712, A0A3S4FC33), cobL (RHODGE_RHODGE_01886, A0A3S5CYB8), cobD_1 (RHODGE_RHODGE_00589, A0A447CQ45), cobJ (RHODGE_RHODGE_01711, A0A447CTF6), cobH (RHODGE_RHODGE_01709, A0A447CTK9), cobI (RHODGE_RHODGE_01710, A0A447CTQ1)

Pathway: adenosylcobalamin biosynthesis (cofactor biosynthesis) in Rhodoplanes serenus.
